Organism: Leptotrichia shahii. Proteins placed by automatic annotation (unreviewed entries).

Sub-pathway: N(2)-acetyl-L-ornithine from L-glutamate
Step 1 of 4: amino-acid N-acetyltransferase (EC 2.3.1.1); glutamate N-acetyltransferase (EC 2.3.1.35). Genes: argJ (JCM16776_0618, A0A510JM68)
  L-glutamate + acetyl-CoA = N-acetyl-L-glutamate + CoA + H(+) [RHEA:24292]
  N(2)-acetyl-L-ornithine + L-glutamate = N-acetyl-L-glutamate + L-ornithine [RHEA:15349]
Step 2 of 4: acetylglutamate kinase (EC 2.7.2.8). Genes: argB (JCM16776_0619, A0A510JM27)
  N-acetyl-L-glutamate + ATP = N-acetyl-L-glutamyl 5-phosphate + ADP [RHEA:14629]
Step 3 of 4: N-acetyl-gamma-glutamyl-phosphate reductase (EC 1.2.1.38). Genes: argC (JCM16776_0617, A0A510JMJ2)
  N-acetyl-L-glutamate 5-semialdehyde + phosphate + NADP(+) = N-acetyl-L-glutamyl 5-phosphate + NADPH + H(+) [RHEA:21588]
Step 4 of 4: acetylornithine transaminase (EC 2.6.1.11). Genes: argD (JCM16776_0620, A0A510JM32)
  N(2)-acetyl-L-ornithine + 2-oxoglutarate = N-acetyl-L-glutamate 5-semialdehyde + L-glutamate [RHEA:18049]

Sub-pathway: carbamoyl phosphate from bicarbonate
Step 1 of 1: carbamoyl-phosphate synthase (glutamine-hydrolyzing) (EC 6.3.5.5). Genes: carA (JCM16776_1210, A0A510JNR8)
  hydrogencarbonate + L-glutamine + 2 ATP + H2O = carbamoyl phosphate + L-glutamate + 2 ADP + phosphate + 2 H(+) [RHEA:18633]
  L-glutamine + H2O = L-glutamate + NH4(+) [RHEA:15889]
Step 1 of 1: carbamoyl-phosphate synthase (glutamine-hydrolyzing) (EC 6.3.5.5); carbamoyl-phosphate synthase (ammonia) (EC 6.3.4.16). Genes: carB (JCM16776_1209, A0A510JNR5)
  hydrogencarbonate + L-glutamine + 2 ATP + H2O = carbamoyl phosphate + L-glutamate + 2 ADP + phosphate + 2 H(+) [RHEA:18633]
  hydrogencarbonate + NH4(+) + 2 ATP = carbamoyl phosphate + 2 ADP + phosphate + 2 H(+) [RHEA:18029]

Sub-pathway: L-arginine from L-ornithine and carbamoyl phosphate
Step 2 of 3: argininosuccinate synthase (EC 6.3.4.5). Genes: argG (JCM16776_0469, A0A510JPG1)
  L-citrulline + L-aspartate + ATP = 2-(N(omega)-L-arginino)succinate + AMP + diphosphate + H(+) [RHEA:10932]
Step 3 of 3: argininosuccinate lyase (EC 4.3.2.1). Genes: argH (JCM16776_1207, A0A510JPH3)
  2-(N(omega)-L-arginino)succinate = fumarate + L-arginine [RHEA:24020]

Pathway: L-arginine biosynthesis (amino-acid biosynthesis) in Leptotrichia shahii.
